Acetoin degradation in Paenibacillus agaridevorans

Class: Ketone degradation. Proteins placed by automatic annotation (unreviewed entries).

Other members. Genes: PAT3040_00750 (A0A2R5EJG9)
